Fructose and mannose metabolism - Paenibacillus lutimineralis
KEGG pathway plut00051
Organism: Paenibacillus lutimineralis (Prokaryotes > Bacteria > Bacilli > Paenibacillus)
The steps and any description are KEGG's general ones. This genome's genes are matched to them by orthology.
Class: Metabolism > Carbohydrate metabolism

## GDP-D-Rha biosynthesis, GDP-Man => GDP-D-Rha (module M01018, complete in this genome)
1) GDP-mannose => GDP-4-dehydro-6-deoxy-D-mannose. GDP-mannose <=> GDP-4-dehydro-6-deoxy-D-mannose + H2O (R00888, EC 4.2.1.47). Catalysed by GDPmannose 4,6-dehydratase: gmd (EI981_25880).
2) GDP-4-dehydro-6-deoxy-D-mannose <=> GDP-6-deoxy-D-mannose. GDP-6-deoxy-D-mannose + NAD+ <=> GDP-4-dehydro-6-deoxy-D-mannose + NADH + H+ (R03397, EC 1.1.1.281). Catalysed by GDP-4-dehydro-6-deoxy-D-mannose reductase: EI981_25875. Alternatively: GDP-6-deoxy-D-mannose + NADP+ <=> GDP-4-dehydro-6-deoxy-D-mannose + NADPH + H+ (R03399, EC 1.1.1.281). Catalysed by GDP-4-dehydro-6-deoxy-D-mannose reductase: EI981_25875.

## GDP-Man biosynthesis, Fru-6P => GDP-Man (module M01000, partly present)
1) D-Fructose 6-phosphate <=> D-Mannose 6-phosphate. D-Mannose 6-phosphate <=> D-Fructose 6-phosphate (R00772, EC 5.3.1.8). Catalysed by mannose-6-phosphate isomerase: manA (EI981_08855).
2) D-Mannose 6-phosphate <=> D-Mannose 1-phosphate. Reaction R01818. No gene is listed for this step.
3) D-Mannose 1-phosphate => GDP-mannose. GTP + D-Mannose 1-phosphate <=> Diphosphate + GDP-mannose (R00885, EC 2.7.7.13). Catalysed by mannose-1-phosphate guanylyltransferase: EI981_25885.

## Further reactions
* D-Fructose => D-Fructose 6-phosphate. ATP + D-Fructose <=> ADP + D-Fructose 6-phosphate (R00760, EC 2.7.1.4). Catalysed by fructokinase: EI981_18625.
* D-Fructose 6-phosphate => D-Fructose 1,6-bisphosphate. ATP + D-Fructose 6-phosphate <=> ADP + D-Fructose 1,6-bisphosphate (R00756, EC 2.7.1.11). Catalysed by 6-phosphofructokinase 1: pfkA (EI981_19355).
* D-Fructose 1,6-bisphosphate => D-Fructose 6-phosphate. D-Fructose 1,6-bisphosphate + H2O <=> D-Fructose 6-phosphate + Orthophosphate (R00762, EC 3.1.3.11). Catalysed by fructose-1,6-bisphosphatase II: glpX (EI981_19365).
* D-Fructose 1,6-bisphosphate <=> D-Glyceraldehyde 3-phosphate. D-Fructose 1,6-bisphosphate <=> Glycerone phosphate + D-Glyceraldehyde 3-phosphate (R01068, EC 4.1.2.13). Catalysed by fructose-bisphosphate aldolase, class I: EI981_16485; fructose-bisphosphate aldolase, class II: fba (EI981_00585).
* D-Glyceraldehyde 3-phosphate <=> Glycerone phosphate (R01015, EC 5.3.1.1). Catalysed by triosephosphate isomerase (TIM): EI981_01060.
* D-Fructose 1-phosphate <=> Glycerone phosphate + D-Glyceraldehyde (R02568, EC 4.1.2.13). Catalysed by fructose-bisphosphate aldolase, class I: EI981_16485; fructose-bisphosphate aldolase, class II: fba.
* D-Fructose 1-phosphate => D-Fructose 1,6-bisphosphate. ATP + D-Fructose 1-phosphate <=> ADP + D-Fructose 1,6-bisphosphate (R13203, EC 2.7.1.56). Catalysed by 1-phosphofructokinase: pfkB (EI981_03515).
* D-Fructose => D-Fructose 1-phosphate. Protein N(pi)-phospho-L-histidine + D-Fructose <=> Protein histidine + D-Fructose 1-phosphate (R03232, EC 2.7.1.202). Catalysed by fructose PTS system EIIBC or EIIC component: EI981_03520.
* Fructan => D-Fructose. Fructan(n+1) + H2O <=> D-Fructose + Fructan(n) (R00879, EC 3.2.1.80). Catalysed by fructan beta-fructosidase: EI981_06565.
* L-Rhamnulose => L-Rhamnulose 1-phosphate. ATP + L-Rhamnulose <=> ADP + L-Rhamnulose 1-phosphate (R03014, EC 2.7.1.5). Catalysed by rhamnulokinase: EI981_07170.
* L-Rhamnulose 1-phosphate => (S)-Lactaldehyde + Glycerone phosphate. L-Rhamnulose 1-phosphate <=> Glycerone phosphate + (S)-Lactaldehyde (R02263, EC 4.1.2.19). Catalysed by rhamnulose-1-phosphate aldolase: rhaD (EI981_03535).
* D-Sorbitol <=> D-Fructose. D-Sorbitol + NAD+ <=> D-Fructose + NADH + H+ (R00875, EC 1.1.1.14). Catalysed by L-iditol 2-dehydrogenase: EI981_04295.
* alpha-D-Glucose <=> D-Fructose (R00878, EC 5.3.1.5). Catalysed by xylose isomerase: xylA (EI981_02535).
* L-Fucose <=> L-Fuculose (R03163, EC 5.3.1.25, 5.3.1.3). Catalysed by L-fucose/D-arabinose isomerase: EI981_07160, EI981_11130.
* L-Fuculose 1-phosphate => (S)-Lactaldehyde + Glycerone phosphate. L-Fuculose 1-phosphate <=> Glycerone phosphate + (S)-Lactaldehyde (R02262, EC 4.1.2.17). Catalysed by L-fuculose-phosphate aldolase: EI981_07165, EI981_26530.
* alpha-L-Fucopyranose <=> beta-L-Fucopyranose (R10764, EC 5.1.3.29). Catalysed by L-fucose mutarotase: EI981_07175.
* D-Mannitol 1-phosphate <=> D-Fructose 6-phosphate. D-Mannitol 1-phosphate + NAD+ <=> D-Fructose 6-phosphate + NADH + H+ (R00758, EC 1.1.1.17). Catalysed by mannitol-1-phosphate 5-dehydrogenase: EI981_12160.
* Mannitol => D-Mannitol 1-phosphate. Protein N(pi)-phospho-L-histidine + Mannitol <=> Protein histidine + D-Mannitol 1-phosphate (R02704, EC 2.7.1.197). Catalysed by mannitol PTS system EIIA component: EI981_12155; mannitol PTS system EIICBA or EIICB component: EI981_12145.

## Compounds on the reference map, across all species
D-Fructose 6-phosphate; D-Fructose; GDP-mannose; Glycerone phosphate; D-Glyceraldehyde 3-phosphate; D-Mannose; (S)-Lactate; L-Sorbose; alpha-D-Glucose; D-Mannose 6-phosphate; GDP-L-fucose; D-Fructose 1,6-bisphosphate; Mannitol; (S)-Lactaldehyde; Mannan; L-Rhamnose; D-Glyceraldehyde; D-Mannose 1-phosphate; D-Mannitol 1-phosphate; beta-D-Fructose 2,6-bisphosphate; D-Sorbitol; L-Rhamnulose; GDP-D-mannuronate; L-Fucose; D-Fructose 1-phosphate; Sorbitol 6-phosphate; L-Fuculose 1-phosphate; L-Rhamnulose 1-phosphate; GDP-4-dehydro-6-deoxy-D-mannose; Fructan; D-Allose; L-Fuconate; L-Fuculose; (Alginate)n; L-Rhamnonate; L-Rhamnofuranose; 1,4-beta-D-Mannan; Sorbose 1-phosphate; D-Allose 6-phosphate; GDP-6-deoxy-D-talose; L-Fucose 1-phosphate; L-Rhamnono-1,4-lactone; GDP-6-deoxy-D-mannose; beta-D-Fructose 2-phosphate; 2-Dehydro-3-deoxy-L-fuconate; 2-Dehydro-3-deoxy-L-rhamnonate; (beta-D-Mannuronate)n; Oligouronide with 4-deoxy-alpha-L-erythro-hex-4-enopyranuronosyl group; ADP-mannose; 2-(alpha-D-Mannosyl)-3-phosphoglycerate; 2-O-(alpha-D-Mannosyl)-D-glycerate; L-Fucono-1,5-lactone; D-Allulose 6-phosphate; 2,4-Diketo-3-deoxy-L-fuconate; beta-L-Fucopyranose

## Modules complete in this genome
* GDP-D-Rha biosynthesis, GDP-Man => GDP-D-Rha (M01018)

## Related pathways
* Glycolysis / Gluconeogenesis; Galactose metabolism; Ascorbate and aldarate metabolism; Amino sugar and nucleotide sugar metabolism; Pyruvate metabolism
